D-ribose degradation in Rubrobacter tropicus

Class: Carbohydrate metabolism. Proteins placed by automatic annotation (unreviewed entries).

Sub-pathway: D-ribose 5-phosphate from beta-D-ribopyranose
Step 1 of 2: D-ribose pyranase (EC 5.4.99.62). Genes: rbsD (GBA63_07005, A0A6G8Q7G2)
  beta-D-ribopyranose = beta-D-ribofuranose [RHEA:25432]
Step 2 of 2: ribokinase (EC 2.7.1.15). Genes: rbsK (GBA63_07000, A0A6G8Q7J8)
  D-ribose + ATP = D-ribose 5-phosphate + ADP + H(+) [RHEA:13697]
